L-proline degradation into L-glutamate in Oceanisphaera arctica

Class: Amino-acid degradation. Proteins placed by automatic annotation (unreviewed entries).

Sub-pathway: L-glutamate from L-proline
Step 2 of 2: L-glutamate gamma-semialdehyde dehydrogenase (EC 1.2.1.88); proline dehydrogenase (EC 1.5.5.2). Genes: UN63_01420 (A0A2P5TQY7)
  L-glutamate 5-semialdehyde + NAD(+) + H2O = L-glutamate + NADH + 2 H(+) [RHEA:30235]
  L-proline + a quinone = (S)-1-pyrroline-5-carboxylate + a quinol + H(+) [RHEA:23784]
